Organism: Solilutibacter pythonis. Proteins placed by automatic annotation (unreviewed entries).

Sub-pathway: glycine from L-serine
Step 1 of 1: glycine hydroxymethyltransferase (EC 2.1.2.1). Genes: glyA (EBB59_03425, A0A3M2HYS1)
  (6R)-5,10-methylene-5,6,7,8-tetrahydrofolate + glycine + H2O = (6S)-5,6,7,8-tetrahydrofolate + L-serine [RHEA:15481]

Pathway: glycine biosynthesis (amino-acid biosynthesis) in Solilutibacter pythonis.
